Protein homeostasis > protein quality control > ER Quality Control (ERQC) machinery > BiP chaperone system > ERdj3B-BiP-SDF2 chaperone complex > component SDF2
Cardamine hirsuta, MapMan bin assignment (PLAZA 5.0)

Identifier: 19.1.1.2.1.3
Parent bin: Protein homeostasis > protein quality control > ER Quality Control (ERQC) machinery > BiP chaperone system > ERdj3B-BiP-SDF2 chaperone complex

Genes assigned to this bin (1):
- CARHR116580
